A KEGG organism pathway
Organism: Beggiatoa leptomitoformis (Prokaryotes > Bacteria > other Gammaproteobacteria > Beggiatoa)
The steps and any description are KEGG's general ones. This genome's genes are matched to them by orthology.

Reaction sequence 1
(1) Phosphoenolpyruvate + CO2 => Oxaloacetate. Orthophosphate + Oxaloacetate <=> H2O + Phosphoenolpyruvate + CO2 (R00345, EC 4.1.1.31). Catalysed by phosphoenolpyruvate carboxylase: AL038_14795.
(2) Oxaloacetate => (S)-Malate. (S)-Malate + NAD+ <=> Oxaloacetate + NADH + H+ (R00342, EC 1.1.1.37). Catalysed by malate dehydrogenase: AL038_03325.

Reaction sequence 2
(1) (S)-Malate <=> Pyruvate + CO2. (S)-Malate + NADP+ <=> Pyruvate + CO2 + NADPH + H+ (R00216, EC 1.1.1.40). Catalysed by malate dehydrogenase (oxaloacetate-decarboxylating)(NADP+): AL038_12930.
(2) Pyruvate => Phosphoenolpyruvate. ATP + Pyruvate + Orthophosphate <=> AMP + Phosphoenolpyruvate + Diphosphate (R00206, EC 2.7.9.1). Catalysed by pyruvate, orthophosphate dikinase: AL038_06690.

Reaction sequence 3 (genes listed for only part of it)
(1) CO2 + D-Ribulose 1,5-bisphosphate => 3-Phospho-D-glycerate. D-Ribulose 1,5-bisphosphate + CO2 + H2O <=> 2 3-Phospho-D-glycerate (R00024, EC 4.1.1.39). Catalysed by ribulose-bisphosphate carboxylase large chain: AL038_00515; ribulose-bisphosphate carboxylase small chain: AL038_00520.
(2) 3-Phospho-D-glycerate => 3-Phospho-D-glyceroyl phosphate. ATP + 3-Phospho-D-glycerate <=> ADP + 3-Phospho-D-glyceroyl phosphate (R01512, EC 2.7.2.3). Catalysed by phosphoglycerate kinase: pgk (AL038_07965).
(3) 3-Phospho-D-glyceroyl phosphate => D-Glyceraldehyde 3-phosphate. D-Glyceraldehyde 3-phosphate + Orthophosphate + NAD+ <=> 3-Phospho-D-glyceroyl phosphate + NADH + H+ (R01061, EC 1.2.1.12). Catalysed by glyceraldehyde 3-phosphate dehydrogenase (phosphorylating): gap (AL038_02140).
(4) D-Glyceraldehyde 3-phosphate <=> Glycerone phosphate (R01015, EC 5.3.1.1). Catalysed by triosephosphate isomerase (TIM): AL038_02815.
(5) D-Glyceraldehyde 3-phosphate + Glycerone phosphate => D-Fructose 1,6-bisphosphate. D-Fructose 1,6-bisphosphate <=> Glycerone phosphate + D-Glyceraldehyde 3-phosphate (R01068, EC 4.1.2.13). Catalysed by fructose-bisphosphate aldolase, class II: AL038_01475; fructose-bisphosphate aldolase, class I: AL038_16205.
(6) D-Fructose 1,6-bisphosphate => D-Fructose 6-phosphate. Reaction R00762. No gene is listed for this step.
(7) D-Fructose 6-phosphate + D-Glyceraldehyde 3-phosphate <=> D-Erythrose 4-phosphate + D-Xylulose 5-phosphate (R01067, EC 2.2.1.1). Catalysed by transketolase: tkt (AL038_02155).
(8) D-Erythrose 4-phosphate + Glycerone phosphate => Sedoheptulose 1,7-bisphosphate. Sedoheptulose 1,7-bisphosphate <=> Glycerone phosphate + D-Erythrose 4-phosphate (R01829, EC 4.1.2.13). Catalysed by fructose-bisphosphate aldolase, class II: AL038_01475; fructose-bisphosphate aldolase, class I: AL038_16205.
(9) From the product of step 7: D-Erythrose 4-phosphate + D-Fructose 6-phosphate => Sedoheptulose 7-phosphate + D-Glyceraldehyde 3-phosphate. Reaction R08575. No gene is listed for this step.
(10) From the product of step 8: Sedoheptulose 1,7-bisphosphate => Sedoheptulose 7-phosphate. Reaction R01845. No gene is listed for this step.
(11) Sedoheptulose 7-phosphate + D-Glyceraldehyde 3-phosphate <=> D-Ribose 5-phosphate + D-Xylulose 5-phosphate (R01641, EC 2.2.1.1). Catalysed by transketolase: tkt.
(12) D-Ribose 5-phosphate <=> D-Ribulose 5-phosphate (R01056, EC 5.3.1.6). Catalysed by ribose 5-phosphate isomerase A: rpiA (AL038_00550).
(13) From the product of step 11: D-Xylulose 5-phosphate => D-Ribulose 5-phosphate. D-Ribulose 5-phosphate <=> D-Xylulose 5-phosphate (R01529, EC 5.1.3.1). Catalysed by ribulose-phosphate 3-epimerase: AL038_01550.
(14) D-Ribulose 5-phosphate => D-Ribulose 1,5-bisphosphate. ATP + D-Ribulose 5-phosphate <=> ADP + D-Ribulose 1,5-bisphosphate (R01523, EC 2.7.1.19). Catalysed by phosphoribulokinase: AL038_03095.

Further reactions
* Oxaloacetate => Phosphoenolpyruvate. ATP + Oxaloacetate <=> ADP + Phosphoenolpyruvate + CO2 (R00341, EC 4.1.1.49). Catalysed by phosphoenolpyruvate carboxykinase (ATP): pckA (AL038_16550).

The pathway described above: Carbon fixation in photosynthetic organisms - Beggiatoa leptomitoformis
KEGG pathway blep00710
Class: Metabolism > Energy metabolism

Modules complete in this genome
* CAM (Crassulacean acid metabolism), dark (M00168)
* CAM (Crassulacean acid metabolism), light (M00169)
